# A0A3L6FM74
Organism: Zea mays

Ligands in cell-cell communication lists:
B6U4D1: listed by PlantPhoneDB; from orthologs